Organism: Salmonella enterica subsp. enterica serovar Typhimurium str. 14028S. Proteins placed by automatic annotation (unreviewed entries).

Sub-pathway: L-seryl-tRNA(Sec) from L-serine and tRNA(Sec)
Step 1 of 1: serine--tRNA ligase (EC 6.1.1.11). Genes: serS (STM14_1088, A0A0F6AZA8)
  tRNA(Sec) + L-serine + ATP = L-seryl-tRNA(Sec) + AMP + diphosphate + H(+) [RHEA:42580]
  tRNA(Ser) + L-serine + ATP = L-seryl-tRNA(Ser) + AMP + diphosphate + H(+) [RHEA:12292]

Sub-pathway: selenocysteinyl-tRNA(Sec) from L-seryl-tRNA(Sec) (bacterial route)
Step 1 of 1: L-seryl-tRNA(Sec) selenium transferase (EC 2.9.1.1). Genes: selA (STM14_4441, A0A0F6B8H7)
  L-seryl-tRNA(Sec) + selenophosphate + H(+) = L-selenocysteinyl-tRNA(Sec) + phosphate [RHEA:22728]

Pathway: selenocysteinyl-tRNA(Sec) biosynthesis (aminoacyl-trna biosynthesis) in Salmonella enterica subsp. enterica serovar Typhimurium str. 14028S.
